L-leucine biosynthesis in Marinomonas profundi

Class: Amino-acid biosynthesis. Proteins placed by automatic annotation (unreviewed entries).

Sub-pathway: L-leucine from 3-methyl-2-oxobutanoate
Step 1 of 4: 2-isopropylmalate synthase (EC 2.3.3.13). Genes: leuA (HGG82_14965, A0A847RC87)
  3-methyl-2-oxobutanoate + acetyl-CoA + H2O = (2S)-2-isopropylmalate + CoA + H(+) [RHEA:21524]
Step 2 of 4: 3-isopropylmalate dehydratase (EC 4.2.1.33). Genes: leuC (HGG82_01630, A0A847R246), leuD (HGG82_01635, A0A847R613)
  (2R,3S)-3-isopropylmalate = (2S)-2-isopropylmalate [RHEA:32287]
Step 3 of 4: 3-isopropylmalate dehydrogenase (EC 1.1.1.85). Genes: leuB (HGG82_01640, A0A847QZJ0)
  (2R,3S)-3-isopropylmalate + NAD(+) = 4-methyl-2-oxopentanoate + CO2 + NADH [RHEA:32271]
